Gluconeogenesis in Oncorhynchus kisutch

Class: Carbohydrate biosynthesis. Proteins placed by automatic annotation (unreviewed entries).

Member: phosphoenolpyruvate carboxykinase (GTP) (EC 4.1.1.32). Genes: PCK1 (A0A8C7CXX5)
  oxaloacetate + GTP = phosphoenolpyruvate + GDP + CO2 [RHEA:10388]
  L-seryl-[protein] + GTP = O-phospho-L-seryl-[protein] + GDP + H(+) [RHEA:64020]
Member: fructose-bisphosphatase (EC 3.1.3.11). Genes: FBP2 (A0A8C7CMP2), LOC109892397 (A0A8C7CPZ1), LOC109868642 (A0A8C7DGR2), fbp1a (A0A8C7FC68)
  beta-D-fructose 1,6-bisphosphate + H2O = beta-D-fructose 6-phosphate + phosphate [RHEA:11064]
Member: glucose-6-phosphatase (EC 3.1.3.9). Genes: G6PC1 (A0A8C7CGF8), LOC109870356 (A0A8C7FFA3)
  D-glucose 6-phosphate + H2O = D-glucose + phosphate [RHEA:16689]
Member: triose-phosphate isomerase (EC 5.3.1.1); methylglyoxal synthase (EC 4.2.3.3). Genes: TPI1 (A0A8C7F5J5), LOC109907548 (A0A8C7IZF3)
  D-glyceraldehyde 3-phosphate = dihydroxyacetone phosphate [RHEA:18585]
  dihydroxyacetone phosphate = methylglyoxal + phosphate [RHEA:17937]
Member: pyruvate carboxylase (EC 6.4.1.1). Genes: PC (A0A8C7KJI5)
  hydrogencarbonate + pyruvate + ATP = oxaloacetate + ADP + phosphate + H(+) [RHEA:20844]
Other members. Genes: LOC116355515 (A0A8C7D7X8), g6pc3 (A0A8C7DAR5), LOC109909780 (A0A8C7HGP3), PC (A0A8C7KIQ2), PCK2 (A0A8C7KJB6)
